Pathway: Glycosaminoglycan degradation - Cyprinodon tularosa (White Sands pupfish)
KEGG pathway ctul00531
Organism: Cyprinodon tularosa (White Sands pupfish) (Eukaryotes > Animals > Fishes > other Teleostei)
Derived from the reference map by orthology, which does not show that the pathway is active here.
Class: Metabolism > Glycan biosynthesis and metabolism

[Heparan sulfate degradation (module M00078, complete in this genome)]
1. Heparan sulfate <=> (GlcA)2 (GlcN)1 (GlcNAc)1 (LIdoA)1 (S)4. Heparan sulfate + H2O <=> Heparan sulfate + G13034 (R07811, EC 3.2.1.166, 3.2.1.-). Catalysed by heparanase: hpse (119797736); heparanase 2: hpse2 (119790715).
2. (GlcA)2 (GlcN)1 (GlcNAc)1 (LIdoA)1 (S)4 => (GlcA)2 (GlcN)1 (GlcNAc)1 (LIdoA)1 (S)3. G13034 + H2O <=> G13035 + Sulfate (R07812, EC 3.1.6.13). Catalysed by iduronate 2-sulfatase: ids (119797269).
3. (GlcA)2 (GlcN)1 (GlcNAc)1 (LIdoA)1 (S)3 => (GlcA)2 (GlcN)1 (GlcNAc)1 (S)3. G13035 + H2O <=> G13036 + L-Iduronic acid (R07813, EC 3.2.1.76). Catalysed by L-iduronidase: idua (119782288).
4. (GlcA)2 (GlcN)1 (GlcNAc)1 (S)3 => (GlcA)2 (GlcN)1 (GlcNAc)1 (S)2. G13036 + H2O <=> G13037 + Sulfate (R07814, EC 3.10.1.1). Catalysed by N-sulfoglucosamine sulfohydrolase: sgsh (119783307).
5. (GlcA)2 (GlcN)1 (GlcNAc)1 (S)2 => (GlcA)2 (GlcNAc)2 (S)2. Acetyl-CoA + G13037 <=> CoA + G13038 (R07815, EC 2.3.1.78). Catalysed by heparan-alpha-glucosaminide N-acetyltransferase: si:dkey-192p21.6 (119782900), hgsnat (119786778).
6. (GlcA)2 (GlcNAc)2 (S)2 => (GlcA)2 (GlcNAc)1 (S)2. G13038 + H2O <=> G13039 + N-Acetyl-D-glucosamine (R07816, EC 3.2.1.50). Catalysed by alpha-N-acetylglucosaminidase: naglu (119796115).
7. (GlcA)2 (GlcNAc)1 (S)2 => (GlcA)2 (GlcNAc)1 (S)1. Reaction R07817. No gene is listed for this step.
8. (GlcA)2 (GlcNAc)1 (S)1 => (GlcA)1 (GlcNAc)1 (S)1. G13040 + H2O <=> G09660 + D-Glucuronate (R07818, EC 3.2.1.31). Catalysed by beta-glucuronidase: gusb (119775640).
9. (GlcA)1 (GlcNAc)1 (S)1 => (GlcA)1 (GlcNAc)1. G09660 + H2O <=> G02632 + Sulfate (R07819, EC 3.1.6.14). Catalysed by N-acetylglucosamine-6-sulfatase: gnsb (119790906), gnsa (119798477).

[Keratan sulfate degradation (module M00079, complete in this genome)]
1. Keratan sulfate => (Gal)2 (GlcNAc)2 (S)3. Reaction R07805. No gene is listed for this step.
2. (Gal)2 (GlcNAc)2 (S)3 => (Gal)2 (GlcNAc)2 (S)2. G01945 + H2O <=> G01977 + Sulfate (R07806, EC 3.1.6.4). Catalysed by N-acetylgalactosamine-6-sulfatase: galns (119782664).
3. (Gal)2 (GlcNAc)2 (S)2 => (Gal)1 (GlcNAc)2 (S)2. G01977 + H2O <=> G13073 + D-Galactose (R07807, EC 3.2.1.23). Catalysed by beta-galactosidase: glb1 (119796288).
4. (Gal)1 (GlcNAc)2 (S)2 => (Gal)1 (GlcNAc)2 (S)1. G13073 + H2O <=> G13074 + Sulfate (R07808, EC 3.1.6.14). Catalysed by N-acetylglucosamine-6-sulfatase: gnsb, gnsa.
5. (Gal)1 (GlcNAc)2 (S)1 => (Gal)1 (GlcNAc)1 (S)1. G13074 + H2O <=> G01391 + N-Acetyl-D-glucosamine (R07809, EC 3.2.1.52). Catalysed by hexosaminidase: hexa (119772462), hexb (119796452).
- Alternative to steps 4-5: (Gal)1 (GlcNAc)2 (S)2 => (Gal)1 (GlcNAc)1 (S)1. G13073 + H2O <=> G01391 + N-Acetyl-D-glucosamine 6-sulfate (R07810, EC 3.2.1.52). Catalysed by hexosaminidase: hexa, hexb.

[Dermatan sulfate degradation (module M00076, complete in this genome)]
1. Dermatan sulfate => (GalNAc)2 (GlcA)1 (LIdoA)1 (S)3. Reaction R07820. No gene is listed for this step.
2. (GalNAc)2 (GlcA)1 (LIdoA)1 (S)3 => (GalNAc)2 (GlcA)1 (LIdoA)1 (S)2. G13041 + H2O <=> G13042 + Sulfate (R07821, EC 3.1.6.13). Catalysed by iduronate 2-sulfatase: ids.
3. (GalNAc)2 (GlcA)1 (LIdoA)1 (S)2 => (GalNAc)2 (GlcA)1 (S)2. G13042 + H2O <=> G12336 + L-Iduronic acid (R07822, EC 3.2.1.76). Catalysed by L-iduronidase: idua.
4. (GalNAc)2 (GlcA)1 (S)2 => (GalNAc)2 (GlcA)1 (S)1. G12336 + H2O <=> G13043 + Sulfate (R07823, EC 3.1.6.12). Catalysed by arylsulfatase B: arsb (119788261).
5. (GalNAc)2 (GlcA)1 (S)1 => DWA-2. G13043 + H2O <=> DWA-2 + N-Acetylgalactosamine (R07824, EC 3.2.1.35). Catalysed by hyaluronoglucosaminidase: hyal1 (119775067), hyal2a (119775110), hyal6 (119777771), hyal4 (119777772), 119777773, 119777774, hyal2b (119779982), si:dkey-72l14.3 (119789079), hyal3 (119789236).

[Further reactions]
- (GalNAc)2 (GlcA)1 (S)2 => DWA-2. G12336 + H2O <=> DWA-2 + N-Acetylgalactosamine 4-sulfate (R07825, EC 3.2.1.35). Catalysed by hyaluronoglucosaminidase: hyal1, hyal2a, hyal6, hyal4, 119777773, 119777774, hyal2b, si:dkey-72l14.3, hyal3.
- Hyaluronic acid => (GlcA)2 (GlcNAc)2. Hyaluronic acid + H2O <=> Hyaluronic acid + G00526 (R10905, EC 3.2.1.35). Catalysed by hyaluronoglucosaminidase: hyal1, hyal2a, hyal6, hyal4, 119777773, 119777774, hyal2b, si:dkey-72l14.3, hyal3.
- (GlcA)2 (GlcNAc)2 => (GlcA)1 (GlcNAc)2. G00526 + H2O <=> G00711 + D-Glucuronate (R10830, EC 3.2.1.31). Catalysed by beta-glucuronidase: gusb.

[Modules complete in this genome]
- Dermatan sulfate degradation (M00076)
- Chondroitin sulfate degradation (M00077)
- Heparan sulfate degradation (M00078)
- Keratan sulfate degradation (M00079)
